A KEGG organism pathway
Organism: Enterobacter cloacae ECNIH5 (Prokaryotes > Bacteria > Enterobacteria > Enterobacter)
The steps and any description are KEGG's general ones. This genome's genes are matched to them by orthology.

## Genes
ECNIH5_17250: RNA pyrophosphohydrolase [K08311; EC 3.6.1.-]
rne (ECNIH5_08195): ribonuclease E [K08300; EC 3.1.26.12]
ECNIH5_00970: ATP-dependent RNA helicase RhlB [K03732; EC 5.6.2.7]
eno (ECNIH5_17025): enolase [K01689; EC 4.2.1.11]
ECNIH5_19225: polynucleotide phosphorylase/polyadenylase [K00962; EC 2.7.7.8]
ECNIH5_06735: ATP-dependent RNA helicase RhlE [K11927; EC 5.6.2.7]
ECNIH5_02300: exoribonuclease R [K12573; EC 3.1.13.1]
ECNIH5_19215: DEAD/DEAH box helicase [K05592; EC 5.6.2.7]
ECNIH5_01140: ATP-dependent DNA helicase RecQ [K03654; EC 5.6.2.4]
rho (ECNIH5_00980): transcription termination factor Rho [K03628]
ECNIH5_21540: 6-phosphofructokinase [K00850; EC 2.7.1.11]
dnaK (ECNIH5_03385): molecular chaperone DnaK [K04043]
groEL (ECNIH5_02100): molecular chaperone GroEL [K04077; EC 5.6.1.7]
hfq (ECNIH5_02265): RNA-binding protein Hfq [K03666]
ECNIH5_15630: polyphosphate kinase [K00937; EC 2.7.4.1]
ECNIH5_10815: polyphosphate kinase [K22468; EC 2.7.4.34]
pcnB (ECNIH5_03940): poly(A) polymerase I [K00970; EC 2.7.7.19]

This pathway is RNA degradation - Enterobacter cloacae ECNIH5.
KEGG pathway ecli03018
Class: Genetic Information Processing > Folding, sorting and degradation
